Carbohydrate metabolism > sucrose metabolism > degradation > sucrose synthase
Citrus clementina, MapMan bin assignment (PLAZA 5.0)

Identifier: 3.1.4.2
Parent bin: Carbohydrate metabolism > sucrose metabolism > degradation

Genes assigned to this bin (6):
- Ciclev10024638m.g
- LOC18032959 (sucrose synthase 2)
- LOC18038613 (sucrose synthase 5)
- LOC18047697 (sucrose synthase 2)
- LOC18054639 (sucrose synthase)
- LOC18054645 (sucrose synthase)
